Vancomycin resistance - Robbsia andropogonis
KEGG pathway rand01502
Organism: Robbsia andropogonis (Prokaryotes > Bacteria > Betaproteobacteria > Robbsia)
Derived from the reference map by orthology, which does not show that the pathway is active here.
Only part of this genome's gene assignments is listed here.
Class: Human Diseases > Drug resistance: antimicrobial

[Genes]
* mraY (ACQUFY_04225): phospho-N-acetylmuramoyl-pentapeptide-transferase [K01000; EC 2.7.8.13]
* alr (ACQUFY_17935): alanine racemase [K01775; EC 5.1.1.1]
